Organism: Anthoceros agrestis
Source: MapMan bin assignment (PLAZA 5.0)

Genes assigned to this bin (1):
- AagrBONN_evm.TU.Sc2ySwM_369.233

MapMan bin: Protein biosynthesis > ribosome biogenesis > rRNA biosynthesis > rRNA processing factor (APUM23)
Identifier: 17.1.1.3
Parent bin: Protein biosynthesis > ribosome biogenesis > rRNA biosynthesis
